# External stimuli response > gravity > sensing and signalling > signalling protein factor (ARG1)

Organism: Cenchrus purpureus
Source: MapMan bin assignment (PLAZA 5.0)

Genes assigned to this bin (7):
GWHGAORA032756, GWHGAORA060695, GWHGAORA056550, GWHGAORA016672, GWHGAORA043534, GWHGAORA060668, GWHGAORA025222

Identifier: 26.3.1.7
Parent bin: External stimuli response > gravity > sensing and signalling
